EMBL GEMs Hyphomonas jannaschiana VP2: Pyruvate metabolism
Organism: Hyphomonas jannaschiana VP2
10 reactions and 9 genes.
The model file names no subsystems; reactions are grouped by the subsystem or pathway that their identifiers have in BiGG, VMH, KEGG or MetaCyc, so a group may be only a fragment of its pathway.

- Acetate + ATP <-> Acetyl phosphate + ADP in the cytosol. Acetate kinase (EC 2.7.2.15), encoded by WP_035584266.1.
- Acetyl-CoA + Phosphate <-> Acetyl phosphate + Coenzyme A in the cytosol. Phosphotransacetylase (EC 2.3.1.8), encoded by WP_035584263.1.
- Acetate + ATP + Coenzyme A -> Acetyl-CoA + AMP + Diphosphate in the cytosol. Acetyl-CoA synthetase (EC 6.2.1.1), encoded by WP_035578977.1.
- Acetol + H+ + Nicotinamide adenine dinucleotide phosphate - reduced -> (S)-Propane-1,2-diol + Nicotinamide adenine dinucleotide phosphate in the cytosol. Aldose reductase (acetol), no gene assigned.
- L-Lactate <-> D-Lactate in the cytosol. Lactate racemase (EC 5.1.2.1), no gene assigned.
- D-Lactate + Nicotinamide adenine dinucleotide <-> H+ + Nicotinamide adenine dinucleotide - reduced + Pyruvate in the cytosol. D-lactate dehydrogenase (EC 1.1.1.28), no gene assigned.
- Reduced glutathione + D-Lactaldehyde + Nicotinamide adenine dinucleotide <-> H+ + (R)-S-Lactoylglutathione + Nicotinamide adenine dinucleotide - reduced in the cytosol. D-Lactaldehyde NAD+ oxidoreductase (glutathione-formylating), encoded by WP_035580429.1 or WP_035581609.1.
- H+ + Oxaloacetate -> CO2 + Pyruvate in the cytosol. Oxaloacetate decarboxylase (EC 4.1.1.3), encoded by WP_035583443.1.
- Acetaldehyde + H+ + Nicotinamide adenine dinucleotide - reduced -> Ethanol + Nicotinamide adenine dinucleotide in the cytosol. Alcohol dehydrogenase  reverse rxn  acetaldehyde   ethanol (EC 1.1.1.71), encoded by WP_035578686.1 or WP_035579280.1 or WP_035583781.1.
- Ethanol + Nicotinamide adenine dinucleotide <-> Acetaldehyde + H+ + Nicotinamide adenine dinucleotide - reduced in the cytosol. Alcohol dehydrogenase (ethanol) (EC 1.1.1.71), encoded by WP_035578686.1 or WP_035579280.1 or WP_035580429.1 or WP_035583781.1.

Genes: WP_035584266.1, WP_035578977.1, WP_035578686.1, WP_035579280.1, WP_035583781.1, WP_035580429.1, WP_035581609.1, WP_035583443.1, WP_035584263.1